# Glycine, serine and threonine metabolism - Alcaligenes ammonioxydans
KEGG pathway aamm00260
Organism: Alcaligenes ammonioxydans (Prokaryotes > Bacteria > Betaproteobacteria > Alcaligenes)
Genes are placed on KEGG's reference pathway by orthology. The organism may not use every step.
Class: Metabolism > Amino acid metabolism

Serine is derived from 3-phospho-D-glycerate, an intermediate of glycolysis, and glycine is derived from serine. Threonine is an essential amino acid, which animals cannot synthesize. In bacteria and plants, threonine is derived from aspartate.

## Threonine biosynthesis, aspartate => homoserine => threonine (module M00018, complete in this genome)
1) L-Aspartate => 4-Phospho-L-aspartate. ATP + L-Aspartate <=> ADP + 4-Phospho-L-aspartate (R00480, EC 2.7.2.4). Catalysed by aspartate kinase: FE795_04600.
2) 4-Phospho-L-aspartate => L-Aspartate 4-semialdehyde. L-Aspartate 4-semialdehyde + Orthophosphate + NADP+ <=> 4-Phospho-L-aspartate + NADPH + H+ (R02291, EC 1.2.1.11). Catalysed by aspartate-semialdehyde dehydrogenase: asd (FE795_10090).
3) L-Aspartate 4-semialdehyde <=> L-Homoserine. L-Homoserine + NAD+ <=> L-Aspartate 4-semialdehyde + NADH + H+ (R01773, EC 1.1.1.3). Catalysed by homoserine dehydrogenase: FE795_05400. Alternatively: L-Homoserine + NADP+ <=> L-Aspartate 4-semialdehyde + NADPH + H+ (R01775, EC 1.1.1.3). Catalysed by homoserine dehydrogenase: FE795_05400.
4) L-Homoserine => O-Phospho-L-homoserine. ATP + L-Homoserine <=> ADP + O-Phospho-L-homoserine (R01771, EC 2.7.1.39). Catalysed by homoserine kinase type II: FE795_10145.
5) O-Phospho-L-homoserine => L-Threonine. O-Phospho-L-homoserine + H2O <=> L-Threonine + Orthophosphate (R01466, EC 4.2.3.1). Catalysed by threonine synthase: FE795_05405.

## Ectoine biosynthesis, aspartate => ectoine (module M00033, complete in this genome)
1) L-Aspartate => 4-Phospho-L-aspartate. Reaction R00480 (FE795_04600), as in step 1 of module M00018.
2) 4-Phospho-L-aspartate => L-Aspartate 4-semialdehyde. Reaction R02291 (asd), as in step 2 of module M00018.
3) L-Aspartate 4-semialdehyde => L-2,4-Diaminobutanoate. L-Glutamate + L-Aspartate 4-semialdehyde <=> 2-Oxoglutarate + L-2,4-Diaminobutanoate (R06977, EC 2.6.1.76). Catalysed by diaminobutyrate-2-oxoglutarate transaminase: ectB (FE795_11615).
4) L-2,4-Diaminobutanoate => N(gamma)-Acetyldiaminobutyrate. L-2,4-Diaminobutanoate + Acetyl-CoA <=> N(gamma)-Acetyldiaminobutyrate + CoA (R06978, EC 2.3.1.178). Catalysed by L-2,4-diaminobutyric acid acetyltransferase: ectA (FE795_11620).
5) N(gamma)-Acetyldiaminobutyrate => Ectoine. N(gamma)-Acetyldiaminobutyrate <=> H2O + Ectoine (R06979, EC 4.2.1.108). Catalysed by L-ectoine synthase: FE795_11610.

## Serine biosynthesis, glycerate-3P => serine (module M00020, complete in this genome)
1) 3-Phospho-D-glycerate <=> 3-Phosphonooxypyruvate. 3-Phospho-D-glycerate + NAD+ <=> 3-Phosphonooxypyruvate + NADH + H+ (R01513, EC 1.1.1.95). Catalysed by D-3-phosphoglycerate dehydrogenase / 2-oxoglutarate reductase: serA (FE795_02995).
2) 3-Phosphonooxypyruvate <=> O-Phospho-L-serine. O-Phospho-L-serine + 2-Oxoglutarate <=> 3-Phosphonooxypyruvate + L-Glutamate (R04173, EC 2.6.1.52). Catalysed by phosphoserine aminotransferase: serC (FE795_11260), serC (FE795_13010).
3) O-Phospho-L-serine => L-Serine. O-Phospho-L-serine + H2O <=> L-Serine + Orthophosphate (R00582, EC 3.1.3.3). Catalysed by phosphoserine phosphatase: serB (FE795_12310).

## Further reactions
* Glycine <=> L-Serine. 5,10-Methylenetetrahydrofolate + Glycine + H2O <=> Tetrahydrofolate + L-Serine (R00945, EC 2.1.2.1). Catalysed by glycine hydroxymethyltransferase: FE795_13005, FE795_13020, FE795_14285.
* L-Serine => Pyruvate. L-Serine <=> Pyruvate + Ammonia (R00220, EC 4.3.1.17, 4.3.1.19). Catalysed by threonine dehydratase: ilvA (FE795_15015), FE795_17160; L-serine/L-threonine ammonia-lyase: FE795_17105.
* Dihydrolipoylprotein => Lipoylprotein. Dihydrolipoylprotein + NAD+ <=> Lipoylprotein + NADH + H+ (R03815, EC 1.8.1.4). Catalysed by dihydrolipoyl dehydrogenase: lpdA (FE795_04915), lpdA (FE795_09680), FE795_09720.
* Ectoine => 5-Hydroxyectoine. Ectoine + 2-Oxoglutarate + Oxygen <=> 5-Hydroxyectoine + Succinate + CO2 (R08050, EC 1.14.11.55). Catalysed by ectoine hydroxylase: thpD (FE795_11605).
* Aminoacetone => Methylglyoxal. Aminoacetone + H2O + Oxygen <=> Methylglyoxal + Ammonia + Hydrogen peroxide (R02529, EC 1.4.3.4). Catalysed by monoamine oxidase: FE795_04280.
* L-Allothreonine => L-2-Amino-3-oxobutanoic acid. L-Allothreonine + NADP+ <=> L-2-Amino-3-oxobutanoic acid + NADPH + H+ (R10851, EC 1.1.1.381). Catalysed by 3-hydroxy acid dehydrogenase / malonic semialdehyde reductase: FE795_08525.
* L-Threonine => 2-Oxobutanoate. L-Threonine <=> 2-Oxobutanoate + Ammonia (R00996, EC 4.3.1.19). Catalysed by threonine dehydratase: ilvA, FE795_17160; L-serine/L-threonine ammonia-lyase: FE795_17105.
* L-Serine => Phosphatidylserine. CDP-diacylglycerol + L-Serine <=> CMP + Phosphatidylserine (R01800, EC 2.7.8.8). Catalysed by CDP-diacylglycerol---serine O-phosphatidyltransferase: pssA (FE795_12440).
* L-Serine => L-Tryptophan. L-Serine + Indoleglycerol phosphate <=> L-Tryptophan + D-Glyceraldehyde 3-phosphate + H2O (R02722, EC 4.2.1.20). Catalysed by tryptophan synthase beta chain: trpB (FE795_12165).
* D-Glycerate <=> Hydroxypyruvate. D-Glycerate + NAD+ <=> Hydroxypyruvate + NADH + H+ (R01388, EC 1.1.1.29, 1.1.1.81). Catalysed by glycerate dehydrogenase: FE795_08770; glyoxylate/hydroxypyruvate reductase: FE795_11675.
* D-Glycerate <=> Hydroxypyruvate. D-Glycerate + NADP+ <=> Hydroxypyruvate + NADPH + H+ (R01392, EC 1.1.1.79, 1.1.1.81). Catalysed by glyoxylate/hydroxypyruvate reductase: FE795_11675.
* D-Glycerate => 2-Phospho-D-glycerate. D-Glycerate + ATP <=> 2-Phospho-D-glycerate + ADP (R08572, EC 2.7.1.165). Catalysed by glycerate 2-kinase: FE795_02590.
* 2-Phospho-D-glycerate <=> 3-Phospho-D-glycerate (R01518, EC 5.4.2.11). Catalysed by 2,3-bisphosphoglycerate-dependent phosphoglycerate mutase: gpmA (FE795_15185); 2,3-bisphosphoglycerate-dependent phosphoglycerate mutase: FE795_04155.

## Other genes on the map
* gcvH (FE795_02525): glycine cleavage system protein GcvH [K02437]

## Compounds on the reference map, across all species
CO2; Ammonia; Pyruvate; Glycine; Glyoxylate; L-Aspartate; L-Serine; L-Tryptophan; L-Cysteine; Tetrahydrofolate; 2-Oxobutanoate; Choline; 5,10-Methylenetetrahydrofolate; Hydroxypyruvate; L-Threonine; 3-Phospho-D-glycerate; Sarcosine; D-Glycerate; L-Homoserine; Creatine; 5-Aminolevulinate; L-Aspartate 4-semialdehyde; Methylglyoxal; Betaine aldehyde; Guanidinoacetate; 2-Phospho-D-glycerate; Betaine; D-Serine; 1,3-Diaminopropane; O-Phospho-L-serine; N,N-Dimethylglycine; O-Phospho-L-homoserine; [Protein]-S8-aminomethyldihydrolipoyllysine; Aminoacetone; Lipoylprotein; L-Cystathionine; Phosphatidylserine; Dihydrolipoylprotein; 4-Phospho-L-aspartate; (R)-1-Aminopropan-2-ol; 3-Phosphonooxypyruvate; L-2,4-Diaminobutanoate; L-2-Amino-3-oxobutanoic acid; L-Allothreonine; Ectoine; N(gamma)-Acetyldiaminobutyrate; 5-Hydroxyectoine; N(alpha)-Acetyl-L-2,4-diaminobutyrate; (2S,3S)-2-Acetamido-3-hydroxy-4-aminobutyrate; 4-Amino-L-allothreonine

## Modules complete in this genome
* Serine biosynthesis, glycerate-3P => serine (M00020)
* Ectoine biosynthesis, aspartate => ectoine (M00033)
* Threonine biosynthesis, aspartate => homoserine => threonine (M00018)

## Related pathways
* Glycolysis / Gluconeogenesis; Citrate cycle (TCA cycle); Purine metabolism; Alanine, aspartate and glutamate metabolism; Cysteine and methionine metabolism; Valine, leucine and isoleucine biosynthesis; Lysine biosynthesis; Arginine and proline metabolism; Cyanoamino acid metabolism; D-Amino acid metabolism; Glycerophospholipid metabolism; Pyruvate metabolism; Glyoxylate and dicarboxylate metabolism; Propanoate metabolism; Methane metabolism; Porphyrin metabolism; Sulfur metabolism
